One subsystem of EMBL GEMs Actinosynnema mirum DSM 43827, a genome-scale metabolic model of Actinosynnema mirum DSM 43827: 22 reactions and 36 genes.
The model file names no subsystems; reactions are grouped by the subsystem or pathway that their identifiers have in BiGG, VMH, KEGG or MetaCyc, so a group may be only a fragment of its pathway.

1. Alcohol dehydrogenase (ethanol, NADP), EC 1.1.1.1, 1.1.1.184, 1.1.1.2
   Ethanol + NADP+ <-> Acetaldehyde + H+ + NADPH  (cytosol)
   Genes: WP_015800640.1 or WP_015802718.1

2. Enolase, EC 4.2.1.11
   D-Glycerate 2-phosphate <-> H2O + Phosphoenolpyruvate  (cytosol)
   Genes: WP_012783296.1 or WP_015801561.1

3. Pyruvate kinase, EC 2.7.1.40
   ADP + H+ + Phosphoenolpyruvate -> ATP + Pyruvate  (cytosol)
   Genes: WP_015803570.1 or WP_015804387.1

4. L-lactate dehydrogenase, EC 1.1.1.27
   L-Lactate + NAD+ <-> H+ + NADH + Pyruvate  (cytosol)
   Genes: WP_012783692.1

5. Pyruvate dehydrogenase, EC 2.3.1.12
   CoA + NAD+ + Pyruvate -> Acetyl-CoA + CO2 + NADH  (cytosol)
   Genes: WP_015800175.1 and WP_015800192.1 and WP_015804839.1

6. Glucose 6 phosphate isomerase, EC 5.3.1.9
   Beta D glucose 6 phosphate <-> D-Fructose 6-phosphate  (cytosol)
   Genes: WP_015803895.1

7. Phosphofructokinase, EC 2.7.1.11
   ATP + D-Fructose 6-phosphate -> ADP + D-Fructose 1,6-bisphosphate + H+  (cytosol)
   Genes: WP_012783678.1 or (WP_012783678.1 and WP_041837437.1)

8. Fructose-bisphosphate aldolase, EC 4.1.2.13
   D-Fructose 1,6-bisphosphate <-> Dihydroxyacetone phosphate + Glyceraldehyde 3-phosphate  (cytosol)
   Genes: WP_015805589.1 or WP_084798893.1

9. Triose-phosphate isomerase, EC 5.3.1.1
   Dihydroxyacetone phosphate <-> Glyceraldehyde 3-phosphate  (cytosol)
   Genes: WP_015803904.1

10. Glyceraldehyde-3-phosphate dehydrogenase, EC 1.2.1.59
   Glyceraldehyde 3-phosphate + NAD+ + Phosphate <-> 3-Phospho-D-glyceroyl phosphate + H+ + NADH  (cytosol)
   Genes: WP_015803906.1

11. Phosphoglycerate kinase, EC 2.7.2.3
   3-Phospho-D-glycerate + ATP <-> 3-Phospho-D-glyceroyl phosphate + ADP  (cytosol)
   Genes: WP_015803905.1

12. Fructose-bisphosphatase, EC 3.1.3.11
   D-Fructose 1,6-bisphosphate + H2O -> D-Fructose 6-phosphate + Phosphate  (cytosol)
   Genes: WP_012783349.1 or WP_015805063.1

13. Glucose-6-phosphate isomerase, EC 5.3.1.9
   D-Glucose 6-phosphate <-> D-Fructose 6-phosphate  (cytosol)
   Genes: WP_015803895.1

14. Glycine-cleavage complex, EC 1.8.1.4
   NAD+ + Dihydrolipolprotein -> H+ + NADH + Lipoylprotein  (cytosol)
   Genes: WP_015800157.1 and WP_015805088.1

15. Hexokinase (D-glucose:ATP), EC 2.7.1.2
   ATP + D-Glucose -> ADP + D-Glucose 6-phosphate + H+  (cytosol)
   Genes: WP_015800231.1 or WP_015801127.1 or WP_015805670.1

16. PEPCK re, EC 4.1.1.32
   GTP + Oxaloacetate -> CO2 + GDP + Phosphoenolpyruvate  (cytosol)
   Genes: WP_015805664.1

17. Phosphoglycerate mutase, EC 5.4.2.12
   D-Glycerate 2-phosphate <-> 3-Phospho-D-glycerate  (cytosol)
   Genes: WP_012783504.1 or WP_015800041.1 or WP_015802168.1 or WP_015805427.1

18. 1,4-alpha-glucan branching enzyme (glycogen -> bglycogen), EC 2.4.1.18
   Glycogen -> Branching glycogen  (cytosol)
   Genes: WP_015804767.1

19. Glycogen debranching enzyme (bglycogen -> glycogen), EC 2.4.1.18
   Branching glycogen -> Glycogen  (cytosol)
   Genes: WP_015803823.1

20. Glycogen phosphorylase
   Glycogen + Phosphate -> D-Glucose 1-phosphate  (cytosol)
   Genes: WP_015804763.1 or WP_015804767.1

21. Glucose-1-phosphate adenylyltransferase, EC 2.7.7.27
   ATP + D-Glucose 1-phosphate + H+ -> ADPglucose + Diphosphate  (cytosol)
   Genes: WP_012783417.1 or WP_015800839.1

22. Glycogen synthase (ADPGlc), EC 2.4.1.21
   ADPglucose -> ADP + Glycogen + H+  (cytosol)
   Genes: WP_015803670.1

Genes: WP_015800640.1, WP_015802718.1, WP_012783296.1, WP_015801561.1, WP_015805589.1, WP_084798893.1, WP_012783349.1, WP_015805063.1, WP_015803895.1, WP_015803906.1, WP_015800157.1, WP_015805088.1, WP_015804767.1, WP_015804763.1, WP_015803670.1, WP_015803823.1, WP_012783417.1, WP_015800839.1, WP_015800231.1, WP_015801127.1, WP_015805670.1, WP_012783692.1, WP_015800175.1, WP_015800192.1, WP_015804839.1, WP_015805664.1, WP_012783678.1, WP_041837437.1, WP_015803905.1, WP_012783504.1, WP_015800041.1, WP_015802168.1, WP_015805427.1, WP_015803570.1, WP_015804387.1, WP_015803904.1

Subsystem: Glycolysis / Gluconeogenesis